# Cytoskeleton organisation > microtubular network > microtubule dynamics > microtubule (MT) plus-end-tracking > MT plus-end-tracking protein (GPT)

Organism: Sequoiadendron giganteum
Source: MapMan bin assignment (PLAZA 5.0)

Genes assigned to this bin (1):
- SEGI_16529

Identifier: 20.1.5.1.2
Parent bin: Cytoskeleton organisation > microtubular network > microtubule dynamics > microtubule (MT) plus-end-tracking
